Adenosylcobalamin biosynthesis in Desulfosoma caldarium

Class: Cofactor biosynthesis. Proteins placed by automatic annotation (unreviewed entries).

Sub-pathway: cob(II)yrinate a,c-diamide from sirohydrochlorin (anaerobic route)
Step 6 of 10: cobalt-precorrin-5B (C(1))-methyltransferase (EC 2.1.1.195). Genes: cbiD (EDC27_1383, A0A3N1UUL4)
  Co-precorrin-5B + S-adenosyl-L-methionine = Co-precorrin-6A + S-adenosyl-L-homocysteine [RHEA:26285]
Step 10 of 10: cobyrinate a,c-diamide synthase (glutamine-hydrolyzing) (EC 6.3.5.11). Genes: cbiA (EDC27_3120, A0A3N1UHI8), cbiA (EDC27_1329, A0A3N1UQB7)
  cob(II)yrinate + 2 L-glutamine + 2 ATP + 2 H2O = cob(II)yrinate a,c diamide + 2 L-glutamate + 2 ADP + 2 phosphate + 2 H(+) [RHEA:26289]

Sub-pathway: adenosylcobalamin from cob(II)yrinate a,c-diamide
Step 2 of 7: corrinoid adenosyltransferase (EC 2.5.1.17). Genes: EDC27_2117 (A0A3N1UHX0), EDC27_1983 (A0A3N1UU84)
  2 cob(II)alamin + reduced [electron-transfer flavoprotein] + 2 ATP = 2 adenosylcob(III)alamin + 2 triphosphate + oxidized [electron-transfer flavoprotein] + 3 H(+) [RHEA:28671]
  2 cob(II)yrinate a,c diamide + reduced [electron-transfer flavoprotein] + 2 ATP = 2 adenosylcob(III)yrinate a,c-diamide + 2 triphosphate + oxidized [electron-transfer flavoprotein] + 3 H(+) [RHEA:11528]
Step 5 of 7: adenosylcobinamide-phosphate guanylyltransferase (EC 2.7.7.62); adenosylcobinamide kinase (EC 2.7.1.156). Genes: EDC27_0079 (A0A3N1VTR4)
  adenosylcob(III)inamide phosphate + GTP + H(+) = adenosylcob(III)inamide-GDP + diphosphate [RHEA:22712]
  adenosylcob(III)inamide + GTP = adenosylcob(III)inamide phosphate + GDP + H(+) [RHEA:15765]
  adenosylcob(III)inamide + ATP = adenosylcob(III)inamide phosphate + ADP + H(+) [RHEA:15769]
Step 7 of 7: adenosylcobinamide-GDP ribazoletransferase (EC 2.7.8.26). Genes: cobS (EDC27_0078, A0A3N1VR36)
  alpha-ribazole 5'-phosphate + adenosylcob(III)inamide-GDP = adenosylcob(III)alamin 5'-phosphate + GMP + H(+) [RHEA:23560]
  alpha-ribazole + adenosylcob(III)inamide-GDP = adenosylcob(III)alamin + GMP + H(+) [RHEA:16049]

Not placed at a step:
Member: threonine-phosphate decarboxylase (EC 4.1.1.81). Genes: EDC27_3123 (A0A3N1URB7)
  O-phospho-L-threonine + H(+) = (R)-1-aminopropan-2-yl phosphate + CO2 [RHEA:11492]
Other members. Genes: cobD (EDC27_3122, A0A3N1UDU7), cobQ (EDC27_3121, A0A3N1UEC3), EDC27_1387 (A0A3N1UQI4), EDC27_1384 (A0A3N1UVB6), EDC27_1385 (A0A3N1UXG4), EDC27_0439 (A0A3N1VM94), EDC27_0440 (A0A3N1VMJ9)
